Pathway: Fatty acid degradation - Eikenella exigua
KEGG pathway eex00071
Organism: Eikenella exigua (Prokaryotes > Bacteria > Betaproteobacteria > Eikenella)
Derived from the reference map by orthology, which does not show that the pathway is active here.
Class: Metabolism > Lipid metabolism

Reactions
Hexadecanoic acid <=> Palmitoyl-CoA. ATP + Hexadecanoic acid + CoA <=> AMP + Palmitoyl-CoA + Diphosphate (R01280, EC 6.2.1.3). Catalysed by long-chain-fatty-acid---CoA ligase: EZJ17_07030.
Primary alcohol <=> Aldehyde. Primary alcohol + NAD+ <=> Aldehyde + NADH + H+ (R00623, EC 1.1.1.1). Catalysed by alcohol dehydrogenase, propanol-preferring: adhP (EZJ17_08320).
Aldehyde <=> Fatty acid. Aldehyde + NAD+ + H2O <=> Fatty acid + NADH + H+ (R00631, EC 1.2.1.3). Catalysed by aldehyde dehydrogenase (NAD+): EZJ17_09245.

Modules complete in this genome
beta-Oxidation, acyl-CoA synthesis (M00086)
